# External stimuli response > pathogen > effector-triggered immunity (ETI) network > EDS1-PAD4/SAG101 signalling heterodimers > component EDS1

Organism: Helianthus annuus
Source: MapMan bin assignment (PLAZA 5.0)

Genes assigned to this bin (4):
HanXRQChr05g0151531, HanXRQChr02g0045301, HanXRQChr10g0309421, HanXRQChr05g0154431

Identifier: 26.9.2.4.1
Parent bin: External stimuli response > pathogen > effector-triggered immunity (ETI) network > EDS1-PAD4/SAG101 signalling heterodimers
